Tryptophan metabolism in Saccharomyces cerevisiae S288C
Subsystem of ecModel (Yeast-Species-GEMs, ec_Saccharomyces_cerevisiae_GEM), a genome-scale metabolic model of Saccharomyces cerevisiae S288C. It holds 62 reactions and 22 genes.

- acetaldehyde + H2O + NAD => pmet_r_0174 in the mitochondrion. aldehyde dehydrogenase (acetylaldehyde, NAD) (arm), encoded by ALD5 or ALD4 or ALD6.
- 7.7375e-06 prot_P40047 [cytoplasm] + pmet_r_0174 [mitochondrion] => acetate [mitochondrion] + 2 H+ [mitochondrion] + NADH [mitochondrion]. aldehyde dehydrogenase (acetylaldehyde, NAD) (No1), encoded by ALD5.
- 7.7375e-06 prot_P46367 [cytoplasm] + pmet_r_0174 [mitochondrion] => acetate [mitochondrion] + 2 H+ [mitochondrion] + NADH [mitochondrion]. aldehyde dehydrogenase (acetylaldehyde, NAD) (No2), encoded by ALD4.
- 3.655e-06 prot_P54115 [cytoplasm] + pmet_r_0174 [mitochondrion] => acetate [mitochondrion] + 2 H+ [mitochondrion] + NADH [mitochondrion]. aldehyde dehydrogenase (acetylaldehyde, NAD) (No3), encoded by ALD6.
- acetaldehyde + H2O + NADP(+) => pmet_r_0175 in the mitochondrion. aldehyde dehydrogenase (acetylaldehyde, NADP) (arm), encoded by ALD5 or ALD4 or ALD6.
- 7.7375e-06 prot_P40047 [cytoplasm] + pmet_r_0175 [mitochondrion] => acetate [mitochondrion] + 2 H+ [mitochondrion] + NADPH [mitochondrion]. aldehyde dehydrogenase (acetylaldehyde, NADP) (No1), encoded by ALD5.
- 7.7375e-06 prot_P46367 [cytoplasm] + pmet_r_0175 [mitochondrion] => acetate [mitochondrion] + 2 H+ [mitochondrion] + NADPH [mitochondrion]. aldehyde dehydrogenase (acetylaldehyde, NADP) (No2), encoded by ALD4.
- 3.655e-06 prot_P54115 [cytoplasm] + pmet_r_0175 [mitochondrion] => acetate [mitochondrion] + 2 H+ [mitochondrion] + NADPH [mitochondrion]. aldehyde dehydrogenase (acetylaldehyde, NADP) (No3), encoded by ALD6.
- H2O + indol-3-ylacetaldehyde + NAD => pmet_r_0176 in the mitochondrion. aldehyde dehydrogenase (indole-3-acetaldehyde, NAD) (arm), encoded by ALD5 or ALD4 or ALD6.
- 3.9085e-06 prot_P40047 [cytoplasm] + pmet_r_0176 [mitochondrion] => 2 H+ [mitochondrion] + indole-3-acetate [mitochondrion] + NADH [mitochondrion]. aldehyde dehydrogenase (indole-3-acetaldehyde, NAD) (No1), encoded by ALD5.
- 3.9085e-06 prot_P46367 [cytoplasm] + pmet_r_0176 [mitochondrion] => 2 H+ [mitochondrion] + indole-3-acetate [mitochondrion] + NADH [mitochondrion]. aldehyde dehydrogenase (indole-3-acetaldehyde, NAD) (No2), encoded by ALD4.
- 3.655e-06 prot_P54115 [cytoplasm] + pmet_r_0176 [mitochondrion] => 2 H+ [mitochondrion] + indole-3-acetate [mitochondrion] + NADH [mitochondrion]. aldehyde dehydrogenase (indole-3-acetaldehyde, NAD) (No3), encoded by ALD6.
- H2O + indol-3-ylacetaldehyde + NADP(+) => pmet_r_0178 in the mitochondrion. aldehyde dehydrogenase (indole-3-acetaldehyde, NADP) (arm), encoded by ALD5 or ALD4 or ALD6.
- 3.9085e-06 prot_P40047 [cytoplasm] + pmet_r_0178 [mitochondrion] => 2 H+ [mitochondrion] + indole-3-acetate [mitochondrion] + NADPH [mitochondrion]. aldehyde dehydrogenase (indole-3-acetaldehyde, NADP) (No1), encoded by ALD5.
- 3.9085e-06 prot_P46367 [cytoplasm] + pmet_r_0178 [mitochondrion] => 2 H+ [mitochondrion] + indole-3-acetate [mitochondrion] + NADPH [mitochondrion]. aldehyde dehydrogenase (indole-3-acetaldehyde, NADP) (No2), encoded by ALD4.
- 3.655e-06 prot_P54115 [cytoplasm] + pmet_r_0178 [mitochondrion] => 2 H+ [mitochondrion] + indole-3-acetate [mitochondrion] + NADPH [mitochondrion]. aldehyde dehydrogenase (indole-3-acetaldehyde, NADP) (No3), encoded by ALD6.
- 4-aminobutanal + H2O + NAD => pmet_r_0201 in the mitochondrion. Aminobutyraldehyde dehydrogenase (arm), encoded by ALD5 or ALD4 or ALD6.
- 3.9085e-06 prot_P40047 [cytoplasm] + pmet_r_0201 [mitochondrion] => gamma-aminobutyrate [mitochondrion] + 2 H+ [mitochondrion] + NADH [mitochondrion]. Aminobutyraldehyde dehydrogenase (No1), encoded by ALD5.
- 3.9085e-06 prot_P46367 [cytoplasm] + pmet_r_0201 [mitochondrion] => gamma-aminobutyrate [mitochondrion] + 2 H+ [mitochondrion] + NADH [mitochondrion]. Aminobutyraldehyde dehydrogenase (No2), encoded by ALD4.
- 3.655e-06 prot_P54115 [cytoplasm] + pmet_r_0201 [mitochondrion] => gamma-aminobutyrate [mitochondrion] + 2 H+ [mitochondrion] + NADH [mitochondrion]. Aminobutyraldehyde dehydrogenase (No3), encoded by ALD6.
- 2 hydrogen peroxide + 2.2222e-09 prot_P06115 => 2 H2O + oxygen in the cytoplasm. catalase (No1), encoded by CTT1.
- 2 hydrogen peroxide [peroxisome] + 2.2222e-09 prot_P15202 [cytoplasm] => 2 H2O [peroxisome] + oxygen [peroxisome]. catalase (No1), encoded by CTA1.
- L-tryptophan + oxygen + 2.3148e-05 prot_P47125 => N-formyl-L-kynurenine in the cytoplasm. L-tryptophan:oxygen 2,3-oxidoreductase (decyclizing) (No1), encoded by BNA2.
- H2O + N-formyl-L-kynurenine + 1.7253e-06 prot_Q04066 => formate + H+ + L-kynurenine in the cytoplasm. N-formyl-L-kynurenine amidohydrolase (No1), encoded by BNA7.
- H2O + L-kynurenine + 0.0012077 prot_Q05979 => anthranilate + H+ + L-alanine in the cytoplasm. kynureninase (No1), encoded by BNA5.
- L-alanine + kynurenic acid + 1.8038e-07 prot_P47039 => L-kynurenine + pyruvate in the cytoplasm. kynurenine aminotransferase (reversible) (No1), encoded by BNA3.
- H+ + L-kynurenine + NADPH + oxygen + 0.00013684 prot_P38169 => 3-hydroxy-L-kynurenine + H2O + NADP(+) in the cytoplasm. kynurenine 3-monooxygenase (No1), encoded by BNA4.
- 3-hydroxy-L-kynurenine + H2O + 7.9365e-05 prot_Q05979 => 3-hydroxyanthranilate + L-alanine in the cytoplasm. 3-hydroxy-L-kynurenine hydrolase (No1), encoded by BNA5.
- 3-hydroxyanthranilate + oxygen + 1.1111e-05 prot_P47096 => 2-amino-3-carboxymuconate-6-semialdehyde + H+ in the cytoplasm. 3-hydroxyanthranilate 3,4-dioxygenase (No1), encoded by BNA1.
- acetaldehyde + H2O + NADP(+) => pmet_r_0173 in the cytoplasm. aldehyde dehydrogenase (acetaldehyde, NADP) (arm), encoded by ALD5 or ALD4 or ALD6.
- pmet_r_0173 + 7.7375e-06 prot_P40047 => acetate + 2 H+ + NADPH in the cytoplasm. aldehyde dehydrogenase (acetaldehyde, NADP) (No1), encoded by ALD5.
- pmet_r_0173 + 7.7375e-06 prot_P46367 => acetate + 2 H+ + NADPH in the cytoplasm. aldehyde dehydrogenase (acetaldehyde, NADP) (No2), encoded by ALD4.
- pmet_r_0173 + 3.655e-06 prot_P54115 => acetate + 2 H+ + NADPH in the cytoplasm. aldehyde dehydrogenase (acetaldehyde, NADP) (No3), encoded by ALD6.
- H2O + indol-3-ylacetaldehyde + NADP(+) => pmet_r_0177 in the cytoplasm. aldehyde dehydrogenase (indole-3-acetaldehyde, NADP) (arm), encoded by ALD5 or ALD4 or ALD6.
- 3.9085e-06 prot_P40047 + pmet_r_0177 => 2 H+ + indole-3-acetate + NADPH in the cytoplasm. aldehyde dehydrogenase (indole-3-acetaldehyde, NADP) (No1), encoded by ALD5.
- 3.9085e-06 prot_P46367 + pmet_r_0177 => 2 H+ + indole-3-acetate + NADPH in the cytoplasm. aldehyde dehydrogenase (indole-3-acetaldehyde, NADP) (No2), encoded by ALD4.
- 3.655e-06 prot_P54115 + pmet_r_0177 => 2 H+ + indole-3-acetate + NADPH in the cytoplasm. aldehyde dehydrogenase (indole-3-acetaldehyde, NADP) (No3), encoded by ALD6.
- L-kynurenine + pyruvate + 1.382e-06 prot_P47039 => L-alanine + kynurenic acid in the cytoplasm. kynurenine aminotransferase (No1), encoded by BNA3.
- H+ + 2 N-formyl-L-tyrosine + NADPH + 0.00010808 prot_P21595 + 0.00010808 prot_P21623 => N,N'-diformyldityrosine + NADP(+) in the cytoplasm. N-formyltyrosine oxidase (No1), encoded by DIT2 and DIT1.
- cerotic acid [endoplasmic reticulum] + phytosphingosine [endoplasmic reticulum] + 2.1701e-06 prot_P21595 [cytoplasm] => ceramide-2 (C26) [endoplasmic reticulum]. phytoceramidase (No1), encoded by DIT2.
- 2-oxoadipic acid + L-glutamate => pmet_r_0018 in the cytoplasm. 2-aminoadipate transaminase (arm), encoded by YER152C or ARO8 or BNA3.
- pmet_r_0018 + 1.8038e-07 prot_P10356 => 2-oxoglutarate + L-2-aminoadipate in the cytoplasm. 2-aminoadipate transaminase (No1), encoded by YER152C.
- 2-oxoglutarate + L-phenylalanine + 6.3857e-06 prot_P53090 => keto-phenylpyruvate + L-glutamate in the cytoplasm. phenylalanine transaminase (No1), encoded by ARO8.
- keto-phenylpyruvate + L-glutamate + 6.3857e-06 prot_P53090 => 2-oxoglutarate + L-phenylalanine in the cytoplasm. phenylalanine transaminase (reversible) (No1), encoded by ARO8.
- 2-oxoglutarate + L-tryptophan + 6.3857e-06 prot_P53090 => indole-3-pyruvate + L-glutamate in the cytoplasm. tryptophan transaminase (No1), encoded by ARO8.
- 3-(4-hydroxyphenyl)pyruvate + L-glutamate + 6.3857e-06 prot_P53090 => 2-oxoglutarate + L-tyrosine in the cytoplasm. tyrosine transaminase (No1), encoded by ARO8.
- 2-oxoglutarate + L-2-aminoadipate => pmet_r_0018_REV in the cytoplasm. 2-aminoadipate transaminase (reversible) (arm), encoded by YER152C or ARO8 or BNA3.
- 3.6216e-05 prot_P10356 + pmet_r_0018_REV => 2-oxoadipic acid + L-glutamate in the cytoplasm. 2-aminoadipate transaminase (reversible) (No1), encoded by YER152C.
- 6.3857e-06 prot_P53090 + pmet_r_0018_REV => 2-oxoadipic acid + L-glutamate in the cytoplasm. 2-aminoadipate transaminase (reversible) (No2), encoded by ARO8.
- 3.6216e-05 prot_P47039 + pmet_r_0018_REV => 2-oxoadipic acid + L-glutamate in the cytoplasm. 2-aminoadipate transaminase (reversible) (No3), encoded by BNA3.
- 2-oxoglutarate + L-tyrosine + 6.3857e-06 prot_P53090 => 3-(4-hydroxyphenyl)pyruvate + L-glutamate in the cytoplasm. tyrosine transaminase (reversible) (No1), encoded by ARO8.
- pmet_r_0018 + 6.3857e-06 prot_P53090 => 2-oxoglutarate + L-2-aminoadipate in the cytoplasm. 2-aminoadipate transaminase (No2), encoded by ARO8.
- pmet_r_0018 + 1.8038e-07 prot_P47039 => 2-oxoglutarate + L-2-aminoadipate in the cytoplasm. 2-aminoadipate transaminase (No3), encoded by BNA3.
- 2 acetyl-CoA + 3.0864e-07 prot_P41338 => acetoacetyl-CoA + CoA in the cytoplasm. acetyl-CoA C-acetyltransferase (No1), encoded by ERG10.
- acetoacetyl-CoA + CoA + 2.7778e-07 prot_P41338 => 2 acetyl-CoA in the cytoplasm. acetyl-CoA C-acetyltransferase (reversible) (No1), encoded by ERG10.
- 2 acetyl-CoA [mitochondrion] + 3.0864e-07 prot_P41338 [cytoplasm] => acetoacetyl-CoA [mitochondrion] + CoA [mitochondrion]. acetyl-CoA C-acetyltransferase (No1), encoded by ERG10.
- acetoacetyl-CoA [mitochondrion] + CoA [mitochondrion] + 2.7778e-07 prot_P41338 [cytoplasm] => 2 acetyl-CoA [mitochondrion]. acetyl-CoA C-acetyltransferase (reversible) (No1), encoded by ERG10.
- dihydrolipoamide + NAD => pmet_r_0505 in the mitochondrion. glycine-cleavage complex (lipoamide) (arm), encoded by (GCV3 and GCV1 and LPD1 and GCV2) or (KGD2 and LPD1 and KGD1).
- 3.0899e-07 prot_P09624 [cytoplasm] + 3.0899e-07 prot_P39726 [cytoplasm] + 3.0899e-07 prot_P48015 [cytoplasm] + 3.0899e-07 prot_P49095 [cytoplasm] + pmet_r_0505 [mitochondrion] => H+ [mitochondrion] + lipoamide [mitochondrion] + NADH [mitochondrion]. glycine-cleavage complex (lipoamide) (No1), encoded by GCV3 and GCV1 and LPD1 and GCV2.
- 2-oxoglutarate [mitochondrion] + H+ [mitochondrion] + lipoamide [mitochondrion] + 4.2801e-07 prot_P09624 [cytoplasm] + 4.2801e-07 prot_P19262 [cytoplasm] + 4.2801e-07 prot_P20967 [cytoplasm] => CO2 [mitochondrion] + S(8)-succinyldihydrolipoamide [mitochondrion]. oxoglutarate dehydrogenase (lipoamide) (No1), encoded by KGD2 and LPD1 and KGD1.
- CoA [mitochondrion] + S(8)-succinyldihydrolipoamide [mitochondrion] + 1.6898e-07 prot_P09624 [cytoplasm] + 1.6898e-07 prot_P19262 [cytoplasm] + 1.6898e-07 prot_P20967 [cytoplasm] => dihydrolipoamide [mitochondrion] + succinyl-CoA [mitochondrion]. oxoglutarate dehydrogenase (dihydrolipoamide S-succinyltransferase) (No1), encoded by KGD2 and LPD1 and KGD1.
- 3.0899e-07 prot_P09624 [cytoplasm] + pmet_r_0505 [mitochondrion] + 3.0899e-07 prot_P19262 [cytoplasm] + 3.0899e-07 prot_P20967 [cytoplasm] => H+ [mitochondrion] + lipoamide [mitochondrion] + NADH [mitochondrion]. glycine-cleavage complex (lipoamide) (No2), encoded by KGD2 and LPD1 and KGD1.

Genes: YER152C, ARO8, BNA3, BNA5, BNA1, ERG10, ALD5, ALD4, ALD6, CTT1, CTA1, GCV3, GCV1, LPD1, GCV2, KGD2, KGD1, BNA4, BNA2, BNA7, DIT2, DIT1